# Photosynthesis > photophosphorylation > photosystem II > LHC-II complex > component LHCb5

Organism: Triticum aestivum
Source: MapMan bin assignment (PLAZA 5.0)

Genes assigned to this bin (3):
- LOC123086754 (chlorophyll a-b binding protein CP26, chloroplastic)
- LOC123091226 (chlorophyll a-b binding protein CP26, chloroplastic)
- LOC123096214 (chlorophyll a-b binding protein CP26, chloroplastic)

Identifier: 1.1.1.1.3
Parent bin: Photosynthesis > photophosphorylation > photosystem II > LHC-II complex
